Sphingolipid metabolism in Acinetobacter johnsonii ANC 3681
Subsystem of AGORA2 Acinetobacter johnsonii ANC 3681, a genome-scale metabolic model of Acinetobacter johnsonii ANC 3681, version 2.01. It holds 3 reactions and 1 gene.

1. Phosphatidate Phosphatase, EC 3.1.3.4
   ceramide 1-phosphate(2-) + H2O → N-acylsphingosine + phosphate  (cytosol)
   Genes: otsB

2. Phosphatidate Phosphatase, EC 3.1.3.4
   H2O + sphingosine 1-phosphate(1-) → phosphate + sphingosine(1+)  (cytosol)
   Genes: otsB

3. 3-Sn-Phosphatidate Phosphohydrolase Sphingolipid Metabolism, EC 3.1.3.4
   H2O + (2S,3R)-2-azaniumyl-3-hydroxyoctadecyl phosphate → phosphate + sphinganine(1+)  (cytosol)
   Genes: otsB